dTMP de novo biosynthesis (mitochondrial)

Organism: Marchantia polymorpha
Source: MpolymorphaCyc enzyme list, placed on PMN pathways by enzyme name (computationally predicted pathway/genome database)

Identifier: PWY66-385
Pathway class: Nucleoside and Nucleotide Biosynthesis
Evidence in the reference record: computational

Reaction steps:
1. a 7,8-dihydrofolate + NADPH + H+ => a tetrahydrofolate + NADP+ (EC 1.5.1.3; DIHYDROFOLATEREDUCT-RXN)
   enzyme: dihydrofolate reductase, encoded by Mapoly0153s0029, Mapoly0001s0094, Mapoly0082s0036, Mapoly0046s0001
   follows step 3
2. L-serine + a tetrahydrofolate <=> glycine + a 5,10-methylenetetrahydrofolate + H2O (EC 2.1.2.1; GLYOHMETRANS-RXN)
   enzyme: 5,10-methylenetetrahydrofolate:glycine hydroxymethyltransferase, encoded by Mapoly0011s0165, Mapoly0096s0018, Mapoly0015s0122, Mapoly0015s0052
3. a 5,10-methylenetetrahydrofolate + dUMP => dTMP + a 7,8-dihydrofolate (EC 2.1.1.45; THYMIDYLATESYN-RXN)
   enzyme: thymidylate synthase, encoded by Mapoly0082s0036

Genes (8): Mapoly0153s0029, Mapoly0001s0094, Mapoly0082s0036, Mapoly0046s0001, Mapoly0011s0165, Mapoly0096s0018, Mapoly0015s0122, Mapoly0015s0052
